Coenzyme A biosynthesis in Pseudodonghicola xiamenensis

Class: Cofactor biosynthesis. Proteins placed by automatic annotation (unreviewed entries).

Sub-pathway: CoA from (R)-pantothenate
Step 1 of 5: pantothenate kinase (EC 2.7.1.33). Genes: coaX (GCM10010961_01310, A0A8J3H4Q5)
  (R)-pantothenate + ATP = (R)-4'-phosphopantothenate + ADP + H(+) [RHEA:16373]
Step 3 of 5: phosphopantothenoylcysteine decarboxylase (EC 4.1.1.36); phosphopantothenate--cysteine ligase (CTP) (EC 6.3.2.5). Genes: coaBC (GCM10010961_17570, A0A8J3H595)
  N-[(R)-4-phosphopantothenoyl]-L-cysteine + H(+) = (R)-4'-phosphopantetheine + CO2 [RHEA:16793]
  (R)-4'-phosphopantothenate + L-cysteine + CTP = N-[(R)-4-phosphopantothenoyl]-L-cysteine + CMP + diphosphate + H(+) [RHEA:19397]
Step 4 of 5: pantetheine-phosphate adenylyltransferase (EC 2.7.7.3). Genes: coaD (GCM10010961_16110, A0A8J3MC55)
  (R)-4'-phosphopantetheine + ATP + H(+) = 3'-dephospho-CoA + diphosphate [RHEA:19801]
Step 5 of 5: dephospho-CoA kinase (EC 2.7.1.24). Genes: coaE (GCM10010961_08030, A0A8J3MB43)
  3'-dephospho-CoA + ATP = ADP + CoA + H(+) [RHEA:18245]
